Organism: Fistulifera solaris. Proteins placed by automatic annotation (unreviewed entries).

Other members. Genes: FisN_11Lh114 (A0A1Z5J7Z6), FisN_17Hu293 (A0A1Z5JH81), FisN_11Hh114 (A0A1Z5JK92), FisN_5Hh354 (A0A1Z5JSH0), FisN_5Lh354 (A0A1Z5KG31)

Pathway: polypeptide chain elongation (protein biosynthesis) in Fistulifera solaris.
